One subsystem of AGORA2 Porphyromonas asaccharolytica PR426713P I, a genome-scale metabolic model of Porphyromonas asaccharolytica PR426713P I, version 2.01: 3 reactions and 4 genes.
Reactions are grouped by the subsystem they have in other AGORA2 strains.

1. NG,NG-Dimethyl-L-arginine dimethylamidohydrolase, EC 3.5.3.18
   NG,NG-Dimethyl-L-arginine + H2O ⇌ L-citrulline + Dimethylamine  (cytoplasm)
   Genes: HMPREF9294_RS07560
   MetaNetX MNXR7023

2. NADPH protein-disulfide oxidoreductase
   NADP+ + Protein dithiol ⇌ H+ + NADPH + Protein disulfide  (cytoplasm)
   Genes: HMPREF9294_RS04490
   MetaNetX MNXR7442

3. triphosphoribosyl-dephospho-CoA synthase
   ATP + Dephospho-CoA + H+ ⇌ Adenine + 2-(5-triphosphoribosyl)-3-dephospho-CoA  (cytoplasm)
   Genes: WP_004330467.1 or HMPREF9294_RS01200

Genes: HMPREF9294_RS07560, HMPREF9294_RS04490, WP_004330467.1, HMPREF9294_RS01200

Subsystem: Others